A KEGG organism pathway
Organism: Corynebacterium afermentans subsp. lipophilum (Prokaryotes > Bacteria > Actinomycetota > Corynebacterium)
Genes are placed on KEGG's reference pathway by orthology. The organism may not use every step.

Reactions
* Dolichyl phosphate D-mannose + [Protein]-L-serine => (Man)1 (Ser/Thr)1. Dolichyl phosphate D-mannose + [Protein]-L-serine <=> Dolichyl phosphate + G13027 (R07620, EC 2.4.1.109). Catalysed by dolichyl-phosphate-mannose-protein mannosyltransferase: pmt (CAFEL_03415).

Name of this pathway: Mannose type O-glycan biosynthesis - Corynebacterium afermentans subsp. lipophilum
KEGG pathway cafe00515
Class: Metabolism > Glycan biosynthesis and metabolism
